A KEGG organism pathway
Organism: Brucella abortus 2308 (Prokaryotes > Bacteria > Alphaproteobacteria > Brucella)
The steps and any description are KEGG's general ones. This genome's genes are matched to them by orthology.

## Reactions
  Propanoyl-CoA <=> Propenoyl-CoA. Electron-transferring flavoprotein + Propanoyl-CoA <=> Reduced electron-transferring flavoprotein + Propenoyl-CoA (R04432, EC 1.3.8.1). Catalysed by butyryl-CoA dehydrogenase: BAB2_0791.
  Propenoyl-CoA <=> 3-Hydroxypropionyl-CoA. 3-Hydroxypropionyl-CoA <=> Propenoyl-CoA + H2O (R03045, EC 4.2.1.17). Catalysed by enoyl-CoA hydratase: BAB1_2185, BAB2_1046; 3-hydroxyacyl-CoA dehydrogenase / enoyl-CoA hydratase / 3-hydroxybutyryl-CoA epimerase: BAB2_0444.
  3-Oxopropanoate => Acetyl-CoA. 3-Oxopropanoate + CoA + NAD+ <=> Acetyl-CoA + CO2 + NADH + H+ (R00705, EC 1.2.1.18, 1.2.1.27). Catalysed by malonate-semialdehyde dehydrogenase (acetylating) / methylmalonate-semialdehyde dehydrogenase: mmsA (BAB1_1840).
  3-Oxopropanoate => Acetyl-CoA. 3-Oxopropanoate + CoA + NADP+ <=> Acetyl-CoA + CO2 + NADPH + H+ (R00706, EC 1.2.1.18). Catalysed by malonate-semialdehyde dehydrogenase (acetylating) / methylmalonate-semialdehyde dehydrogenase: mmsA.
  3-Oxopropanoate <=> beta-Alanine. L-Alanine + 3-Oxopropanoate <=> Pyruvate + beta-Alanine (R00907, EC 2.6.1.18). Catalysed by beta-alanine--pyruvate transaminase: BAB2_0309.
  beta-Alanine => Pantothenate. ATP + (R)-Pantoate + beta-Alanine <=> AMP + Diphosphate + Pantothenate (R02473, EC 6.3.2.1). Catalysed by pantoate--beta-alanine ligase: BAB1_0359.
  L-Aspartate => beta-Alanine. L-Aspartate <=> beta-Alanine + CO2 (R00489, EC 4.1.1.15). Catalysed by glutamate decarboxylase: BAB2_0865, BAB2_0866.
  5,6-Dihydrouracil <=> Uracil. 5,6-Dihydrouracil + NAD+ <=> Uracil + NADH + H+ (R00977, EC 1.3.1.1). Catalysed by dihydropyrimidine dehydrogenase (NAD+) subunit PreT: BAB1_0314; dihydropyrimidine dehydrogenase (NAD+) subunit PreA: BAB1_0313.
  3-Ureidopropionate <=> beta-Alanine. 3-Ureidopropionate + H2O <=> beta-Alanine + CO2 + Ammonia (R00905, EC 3.5.1.6). Catalysed by beta-ureidopropionase / N-carbamoyl-L-amino-acid hydrolase: BAB1_0310.
  3-Aminopropanal => beta-Alanine. 3-Aminopropanal + NAD+ + H2O <=> beta-Alanine + NADH + H+ (R00904, EC 1.2.1.3). Catalysed by aldehyde dehydrogenase (NAD+): BAB2_0976, BAB2_0566.
  4-Aminobutyraldehyde => 4-Aminobutanoate. 4-Aminobutyraldehyde + NAD+ + H2O <=> 4-Aminobutanoate + NADH + H+ (R02549, EC 1.2.1.3). Catalysed by aldehyde dehydrogenase (NAD+): BAB2_0976, BAB2_0566.

## Compounds on the reference map, across all species
Acetyl-CoA; L-Aspartate; Malonyl-CoA; beta-Alanine; Propanoyl-CoA; Uracil; L-Histidine; 3-Oxopropanoate; Spermidine; 4-Aminobutanoate; Malonate; Carnosine; 5,6-Dihydrouracil; 4-Aminobutyraldehyde; Spermine; Propynoate; Pantothenate; Propenoyl-CoA; 1,3-Diaminopropane; 3-Hydroxypropanoate; N-Acetyl-beta-alanine; beta-Alanyl-N(pi)-methyl-L-histidine; beta-Alanyl-CoA; 3-Ureidopropionate; D-4'-Phosphopantothenate; Quinolinate; beta-Alanyl-L-arginine; beta-Alanyl-L-lysine; 3-Aminopropanal; 3-Hydroxypropionyl-CoA; beta-Nitropropanoate; 3-Aminopropiononitrile

Name of this pathway: beta-Alanine metabolism - Brucella abortus 2308
KEGG pathway bmf00410
Class: Metabolism > Metabolism of other amino acids

## Related pathways
  Fatty acid biosynthesis; Pyrimidine metabolism; Alanine, aspartate and glutamate metabolism; Arginine and proline metabolism; Cyanoamino acid metabolism; Propanoate metabolism; Pantothenate and CoA biosynthesis
